Lipopolysaccharide biosynthesis in Congregibacter litoralis KT71

Class: Bacterial outer membrane biogenesis. Proteins placed by automatic annotation (unreviewed entries).

Member: 3-deoxy-8-phosphooctulonate synthase (EC 2.5.1.55). Genes: kdsA (KT71_12065, A4AAB7)
  D-arabinose 5-phosphate + phosphoenolpyruvate + H2O = 3-deoxy-alpha-D-manno-2-octulosonate-8-phosphate + phosphate [RHEA:14053]
